# Folate biosynthesis - Salinispora tropica
KEGG pathway stp00790
Organism: Salinispora tropica (Prokaryotes > Bacteria > Actinomycetota > Salinispora)
Projected from a reference pathway through KEGG orthologs, so not all of it need apply to this organism.
Class: Metabolism > Metabolism of cofactors and vitamins

Tetrahydrofolate biosynthesis, GTP => THF (module M00126, partly present)
(1) GTP => Formamidopyrimidine nucleoside triphosphate. GTP + H2O <=> Formamidopyrimidine nucleoside triphosphate (R00428, EC 3.5.4.16). Catalysed by GTP cyclohydrolase IA: Strop_4307.
(2) Formamidopyrimidine nucleoside triphosphate => 2,5-Diaminopyrimidine nucleoside triphosphate. Formamidopyrimidine nucleoside triphosphate + H2O <=> 2,5-Diaminopyrimidine nucleoside triphosphate + Formate (R05046, EC 3.5.4.16). Catalysed by GTP cyclohydrolase IA: Strop_4307.
(3) 2,5-Diaminopyrimidine nucleoside triphosphate <=> 2,5-Diamino-6-(5'-triphosphoryl-3',4'-trihydroxy-2'-oxopentyl)-amino-4-oxopyrimidine (R05048, EC 3.5.4.16). Catalysed by GTP cyclohydrolase IA: Strop_4307.
(4) 2,5-Diamino-6-(5'-triphosphoryl-3',4'-trihydroxy-2'-oxopentyl)-amino-4-oxopyrimidine => 7,8-Dihydroneopterin 3'-triphosphate. 7,8-Dihydroneopterin 3'-triphosphate + H2O <=> 2,5-Diamino-6-(5'-triphosphoryl-3',4'-trihydroxy-2'-oxopentyl)-amino-4-oxopyrimidine (R04639, EC 3.5.4.16). Catalysed by GTP cyclohydrolase IA: Strop_4307.
(5) 7,8-Dihydroneopterin 3'-triphosphate => Dihydroneopterin phosphate. Reaction R04638. No gene is listed for this step.
(6) Dihydroneopterin phosphate => 7,8-Dihydroneopterin. Reaction R04621. No gene is listed for this step.
Alternative to steps 5-6: 7,8-Dihydroneopterin 3'-triphosphate => 7,8-Dihydroneopterin. 7,8-Dihydroneopterin 3'-triphosphate + 3 H2O <=> 7,8-Dihydroneopterin + 3 Orthophosphate (R04620, EC 3.1.3.1). Catalysed by alkaline phosphatase D: Strop_0765, Strop_2394, Strop_3488.
(7) 7,8-Dihydroneopterin => 6-(Hydroxymethyl)-7,8-dihydropterin. 7,8-Dihydroneopterin <=> Glycolaldehyde + 6-(Hydroxymethyl)-7,8-dihydropterin (R03504, EC 4.1.2.25). Catalysed by 7,8-dihydroneopterin aldolase/epimerase/oxygenase: Strop_4296.
(8) 6-(Hydroxymethyl)-7,8-dihydropterin => 6-Hydroxymethyl-7,8-dihydropterin diphosphate. ATP + 6-(Hydroxymethyl)-7,8-dihydropterin <=> AMP + 6-Hydroxymethyl-7,8-dihydropterin diphosphate (R03503, EC 2.7.6.3). Catalysed by 2-amino-4-hydroxy-6-hydroxymethyldihydropteridine diphosphokinase: Strop_4295.
(9) From the product of step 7: 6-(Hydroxymethyl)-7,8-dihydropterin => Dihydropteroate. 6-(Hydroxymethyl)-7,8-dihydropterin + 4-Aminobenzoate <=> Dihydropteroate + H2O (R03066, EC 2.5.1.15). Catalysed by dihydropteroate synthase: Strop_0702, Strop_4297.
(10) From the product of step 8: 6-Hydroxymethyl-7,8-dihydropterin diphosphate => Dihydropteroate. 6-Hydroxymethyl-7,8-dihydropterin diphosphate + 4-Aminobenzoate <=> Diphosphate + Dihydropteroate (R03067, EC 2.5.1.15). Catalysed by dihydropteroate synthase: Strop_0702, Strop_4297.
(11) Dihydropteroate => Dihydrofolate. ATP + Dihydropteroate + L-Glutamate <=> ADP + Orthophosphate + Dihydrofolate (R02237, EC 6.3.2.12, 6.3.2.17). Catalysed by dihydrofolate synthase / folylpolyglutamate synthase: Strop_3492.
(12) Dihydrofolate <=> Tetrahydrofolate. Reaction R00936 or R00939. No gene is listed for this step.

Further reactions
GTP => 2,5-Diamino-6-(5-phospho-D-ribosylamino)pyrimidin-4(3H)-one. GTP + 4 H2O <=> Formate + 2,5-Diamino-6-(5-phospho-D-ribosylamino)pyrimidin-4(3H)-one + 2 Orthophosphate (R00425, EC 3.5.4.25). Catalysed by GTP cyclohydrolase II: Strop_2559; 3,4-dihydroxy 2-butanone 4-phosphate synthase / GTP cyclohydrolase II: Strop_1877.
GTP => (8S)-3',8-Cyclo-7,8-dihydroguanosine 5'-triphosphate. GTP + S-Adenosyl-L-methionine + Reduced acceptor <=> (8S)-3',8-Cyclo-7,8-dihydroguanosine 5'-triphosphate + 5'-Deoxyadenosine + L-Methionine + Acceptor (R09394, EC 4.1.99.22). Catalysed by GTP 3',8-cyclase: Strop_4536.
Precursor Z => Molybdopterin. Precursor Z + 2 Thiocarboxy-[sulfur-carrier protein] <=> Molybdopterin + 2 Sulfur-carrier protein (R09395, EC 2.8.1.12). Catalysed by molybdopterin synthase catalytic subunit: Strop_4546.
Adenylated molybdopterin => Molybdoenzyme molybdenum cofactor. Adenylated molybdopterin + Molybdate <=> Molybdoenzyme molybdenum cofactor + AMP + H2O (R09735, EC 2.10.1.1). Catalysed by molybdopterin molybdotransferase: Strop_0746, Strop_4547.
7,8-Dihydroneopterin => 7,8-Dihydroxanthopterin. 7,8-Dihydroneopterin + Oxygen <=> 7,8-Dihydroxanthopterin + Formate + Glycolaldehyde (R11037, EC 1.13.11.81). Catalysed by 7,8-dihydroneopterin aldolase/epimerase/oxygenase: Strop_4296.
7,8-Dihydroneopterin <=> 7,8-Dihydromonapterin (R11073, EC 5.1.99.8). Catalysed by 7,8-dihydroneopterin aldolase/epimerase/oxygenase: Strop_4296.
Tetrahydrofolate <=> THF-L-glutamate. ATP + Tetrahydrofolate + L-Glutamate <=> ADP + Orthophosphate + THF-L-glutamate (R00942, EC 6.3.2.17). Catalysed by dihydrofolate synthase / folylpolyglutamate synthase: Strop_3492.
4a-Hydroxytetrahydrobiopterin => Dihydrobiopterin. 4a-Hydroxytetrahydrobiopterin <=> Dihydrobiopterin + H2O (R04734, EC 4.2.1.96). Catalysed by 4a-hydroxytetrahydrobiopterin dehydratase: Strop_3771.
Chorismate => 4-Amino-4-deoxychorismate. Chorismate + L-Glutamine <=> 4-Amino-4-deoxychorismate + L-Glutamate (R01716, EC 2.6.1.85). Catalysed by para-aminobenzoate synthetase component II: Strop_0049; para-aminobenzoate synthetase component I: Strop_2375.
4-Amino-4-deoxychorismate => 4-Aminobenzoate. 4-Amino-4-deoxychorismate <=> 4-Aminobenzoate + Pyruvate (R05553, EC 4.1.3.38). Catalysed by 4-amino-4-deoxychorismate lyase: Strop_0311.
THF-polyglutamate <=> THF-polyglutamate. ATP + THF-polyglutamate(n) + L-Glutamate <=> ADP + Orthophosphate + THF-polyglutamate(n+1) (R04241, EC 6.3.2.17). Catalysed by dihydrofolate synthase / folylpolyglutamate synthase: Strop_3492.

Compounds on the reference map, across all species
GTP; Tetrahydrofolate; 5-Phospho-alpha-D-ribose 1-diphosphate; 4-Hydroxybenzoate; Chorismate; Glycolaldehyde; Dihydrobiopterin; Tetrahydrobiopterin; Dihydrofolate; Folate; 4-Aminobenzoate; Sepiapterin; Dihydropteroate; 5,6,7,8-Tetrahydromethanopterin; 6-(Hydroxymethyl)-7,8-dihydropterin; 2,5-Diamino-6-(5-phospho-D-ribosylamino)pyrimidin-4(3H)-one; Pyrimidodiazepine; 7,8-Dihydrobiopterin; THF-polyglutamate; 6-Pyruvoyltetrahydropterin; 6-Lactoyl-5,6,7,8-tetrahydropterin; 6-Hydroxymethyl-7,8-dihydropterin diphosphate; 7,8-Dihydroneopterin; 7,8-Dihydroneopterin 3'-triphosphate; Formamidopyrimidine nucleoside triphosphate; 2,5-Diaminopyrimidine nucleoside triphosphate; Molybdopterin; Dihydroneopterin phosphate; Neopterin; 7,8-Dihydromethanopterin; 2,5-Diamino-6-(5'-triphosphoryl-3',4'-trihydroxy-2'-oxopentyl)-amino-4-oxopyrimidine; Biopterin; THF-L-glutamate; 4-Amino-4-deoxychorismate; 4a-Hydroxytetrahydrobiopterin; 7-Cyano-7-carbaguanine; 7-Aminomethyl-7-carbaguanine; Molybdoenzyme molybdenum cofactor; Precursor Z; Tetrahydrosarcinapterin; Adenylated molybdopterin; Guanylyl molybdenum cofactor; 6-Carboxy-5,6,7,8-tetrahydropterin; 7-Carboxy-7-carbaguanine; L-threo-Tetrahydrobiopterin; 4-(beta-D-Ribofuranosyl)aniline 5'-phosphate; N-[(7,8-Dihydropterin-6-yl)methyl]-4-(beta-D-ribofuranosyl)aniline 5'-phosphate; 7,8-Dihydroneopterin 2'-phosphate; 7,8-Dihydroneopterin 2',3'-cyclic phosphate; 5,6,7,8-Tetrahydromonapterin; 7,8-Dihydromonapterin; 7,8-Dihydroxanthopterin; 7,8-Dihydromonapterin 3'-triphosphate; 4-(beta-D-Ribofuranosyl)phenol 5'-phosphate; (8S)-3',8-Cyclo-7,8-dihydroguanosine 5'-triphosphate; Cytidylyl molybdenum cofactor; Thio-molybdenum cofactor; 6-(1'-Hydroxy-2'-oxopropyl)-tetrahydropterin

Related pathways
Purine metabolism; Benzoate degradation; Phenylalanine, tyrosine and tryptophan biosynthesis; One carbon pool by folate; Methane metabolism
